A KEGG organism pathway
Organism: Schizosaccharomyces pombe (fission yeast) (Eukaryotes > Fungi > Ascomycetes > Schizosaccharomycetes)
Projected from a reference pathway through KEGG orthologs, so not all of it need apply to this organism.

Genes:
  SPOM_SPAC1039.08 (2542932): putative serine acetyltransferase [K00640; EC 2.3.1.30]

This pathway is Exopolysaccharide biosynthesis - Schizosaccharomyces pombe (fission yeast).
KEGG pathway spo00543
Class: Metabolism > Glycan biosynthesis and metabolism

Extracellular polysaccharides or exopolysaccharides (EPS) are diverse macromolecules synthesized by microorganisms and secreted into the surrounding environment. Major parts of biofilms for bacterial communities are formed by exopolysaccharides, such as colonic acid, alginate, Psl polysaccharide, poly-N-acetyl-glucosamine and vibrio polysaccharide. Other examples of EPSs include amylovoran and stewartan in plant-pathogenic bacteria, as well as industrially used xanthan.

References:
  Stevenson G et al. Organization of the Escherichia coli K-12 gene cluster responsible for production of the extracellular polysaccharide colanic acid. J Bacteriol 178:4885-93 (1996) PMID:8759852
  Whitfield C. Biosynthesis and assembly of capsular polysaccharides in Escherichia coli. Annu Rev Biochem 75:39-68 (2006) doi:10.1146/annurev.biochem.75.103004.142545
  Wang C et al. Colanic acid biosynthesis in Escherichia coli is dependent on lipopolysaccharide structure and glucose availability. Microbiol Res 239:126527 (2020) doi:10.1016/j.micres.2020.126527
  Meredith TC et al. Modification of lipopolysaccharide with colanic acid (M-antigen) repeats in Escherichia coli. J Biol Chem 282:7790-8 (2007) doi:10.1074/jbc.M611034200
  Patel KB et al. Functional characterization of UDP-glucose:undecaprenyl-phosphate glucose-1-phosphate transferases of Escherichia coli and Caulobacter crescentus. J Bacteriol 194:2646-57 (2012) doi:10.1128/JB.06052-11
  Rahman A et al. Identification of the structural gene for the TDP-Fuc4NAc:lipid II Fuc4NAc transferase involved in synthesis of enterobacterial common antigen in Escherichia coli K-12. J Bacteriol 183:6509-16 (2001) doi:10.1128/JB.183.22.6509-6516.2001
  Meier-Dieter U et al. Nucleotide sequence of the Escherichia coli rfe gene involved in the synthesis of enterobacterial common antigen. Molecular cloning of the rfe-rff gene cluster. J Biol Chem 267:746-53 (1992) PMID:1730666
  Maciejewska A et al. Lipopolysaccharide-Linked Enterobacterial Common Antigen (ECALPS) Occurs in Rough Strains of Escherichia coli R1, R2, and R4. Int J Mol Sci 21:E6038 (2020) doi:10.3390/ijms21176038
  Rai AK and Mitchell AM. Enterobacterial Common Antigen: Synthesis and Function of an Enigmatic Molecule. mBio 11:e01914-20 (2020) doi:10.1128/mBio.01914-20
  Urtuvia V et al. Bacterial alginate production: an overview of its biosynthesis and potential industrial production. World J Microbiol Biotechnol 33:198 (2017) doi:10.1007/s11274-017-2363-x
  Oglesby LL et al. Membrane topology and roles of Pseudomonas aeruginosa Alg8 and Alg44 in alginate  polymerization. Microbiology 154:1605-15 (2008) doi:10.1099/mic.0.2007/015305-0
  Franklin MJ and Ohman DE. Mutant analysis and cellular localization of the AlgI, AlgJ, and AlgF proteins required for O acetylation of alginate in Pseudomonas aeruginosa. J Bacteriol 184:3000-7 (2002) doi:10.1128/JB.184.11.3000-3007.2002
  Riley LM et al. Structural and functional characterization of Pseudomonas aeruginosa AlgX: role of AlgX in alginate acetylation. J Biol Chem 288:22299-314 (2013) doi:10.1074/jbc.M113.484931
  Jackson KD et al. Identification of psl, a locus encoding a potential exopolysaccharide that is essential for Pseudomonas aeruginosa PAO1 biofilm formation. J Bacteriol 186:4466-75 (2004) doi:10.1128/JB.186.14.4466-4475.2004
  Byrd MS et al. Genetic and biochemical analyses of the Pseudomonas aeruginosa Psl exopolysaccharide reveal overlapping roles for polysaccharide synthesis enzymes in Psl and LPS production. Mol Microbiol 73:622-38 (2009) doi:10.1111/j.1365-2958.2009.06795.x
  Franklin MJ et al. Biosynthesis of the Pseudomonas aeruginosa Extracellular Polysaccharides, Alginate, Pel, and Psl. Front Microbiol 2:167 (2011) doi:10.3389/fmicb.2011.00167
  Gerke C et al. Characterization of the N-acetylglucosaminyltransferase activity involved in the biosynthesis of the Staphylococcus epidermidis polysaccharide intercellular adhesin. J Biol Chem 273:18586-93 (1998) PMID:9660830
  Wang X et al. The pgaABCD locus of Escherichia coli promotes the synthesis of a polysaccharide adhesin required for biofilm formation. J Bacteriol 186:2724-34 (2004) doi:10.1128/JB.186.9.2724-2734.2004
  Itoh Y et al. Roles of pgaABCD genes in synthesis, modification, and export of the Escherichia coli biofilm adhesin poly-beta-1,6-N-acetyl-D-glucosamine. J Bacteriol 190:3670-80 (2008) doi:10.1128/JB.01920-07
  Yildiz F et al. Structural characterization of the extracellular polysaccharide from Vibrio cholerae O1 El-Tor. PLoS One 9:e86751 (2014) doi:10.1371/journal.pone.0086751
  Fong JC et al. Role of Vibrio polysaccharide (vps) genes in VPS production, biofilm formation and Vibrio cholerae pathogenesis. Microbiology 156:2757-69 (2010) doi:10.1099/mic.0.040196-0
  Griffin AM et al. Genetic analysis of the acetan biosynthetic pathway in Acetobacter xylinum: nucleotide sequence analysis of the aceB, aceC, aceD and aceE genes. DNA Seq 6:275-84 (1996) PMID:8988363
  Trcek J et al. Acetan and Acetan-Like Polysaccharides: Genetics, Biosynthesis, Structure, and Viscoelasticity. Polymers (Basel) 13:815 (2021) doi:10.3390/polym13050815
  Ojinnaka C et al. Structure and conformation of acetan polysaccharide. Int J Biol Macromol 19:149-56 (1996) PMID:8910054
  Colquhoun IJ et al. NMR studies of acetan and the related bacterial polysaccharide, CR1/4, produced by a mutant strain of Acetobacter xylinum. Carbohydr Res 269:319-31 (1995) PMID:7780996
  Becker A et al. Xanthan gum biosynthesis and application: a biochemical/genetic perspective. Appl Microbiol Biotechnol 50:145-52 (1998) PMID:9763683
  Stankowski JD et al. Location of a second O-acetyl group in xanthan gum by the reductive-cleavage method. Carbohydr Res 241:321-6 (1993) PMID:8472258
  Wu D et al. Genetic control and regulatory mechanisms of succinoglycan and curdlan biosynthesis in genus Agrobacterium. Appl Microbiol Biotechnol 100:6183-6192 (2016) doi:10.1007/s00253-016-7650-1
  Glucksmann MA et al. Family of glycosyl transferases needed for the synthesis of succinoglycan by Rhizobium meliloti. J Bacteriol 175:7033-44 (1993) PMID:8226645
  Becker A. Challenges and perspectives in combinatorial assembly of novel exopolysaccharide biosynthesis pathways. Front Microbiol 6:687 (2015) doi:10.3389/fmicb.2015.00687
  Reuber TL and Walker GC. Biosynthesis of succinoglycan, a symbiotically important exopolysaccharide of Rhizobium meliloti. Cell 74:269-80 (1993) PMID:8343955
  Skorupska A et al. Rhizobial exopolysaccharides: genetic control and symbiotic functions. Microb Cell Fact 5:7 (2006) doi:10.1186/1475-2859-5-7
  Acosta-Jurado S et al. Rhizobial Exopolysaccharides: Genetic Regulation of Their Synthesis and Relevance in Symbiosis with Legumes. Int J Mol Sci 22:6233 (2021) doi:10.3390/ijms22126233
  Marczak M et al. PssJ Is a Terminal Galactosyltransferase Involved in the Assembly of the Exopolysaccharide Subunit in Rhizobium Leguminosarum bv. Trifolii. Int J Mol Sci 21:E7764 (2020) doi:10.3390/ijms21207764
  Nimtz M et al. Structure of amylovoran, the capsular exopolysaccharide from the fire blight pathogen Erwinia amylovora. Carbohydr Res 287:59-76 (1996) PMID:8765060
  Nimtz M et al. Structure of stewartan, the capsular exopolysaccharide from the corn pathogen Erwinia stewartii. Carbohydr Res 288:189-201 (1996) PMID:8765731
